EMBL GEMs Hymenobacter aerophilus DSM 13606: Carbohydrates and related molecules
Organism: Hymenobacter aerophilus DSM 13606
3 reactions and 2 genes.
The model file names no subsystems; reactions are grouped by the subsystem or pathway that their identifiers have in BiGG, VMH, KEGG or MetaCyc, so a group may be only a fragment of its pathway.

- H2O + NAD+ + Propanal => 2 H+ + NADH + Propionate (n-C3:0) in the cytosol. Aldehyde dehydrogenase  propanal  NAD, encoded by WP_019946570.1.
- L-Arabinose + H+ + NADPH <=> NADP+ + L Arabinitol in the cytosol. Arabinose reductase (EC 1.1.1.2, 1.1.1.21), encoded by WP_019947232.1.
- H2O + Formamide => Formate + Ammonium in the cytosol. FORAMD (EC 3.5.1.49), no gene assigned.

Genes: WP_019946570.1, WP_019947232.1